# A6JNN3
Organism: Rattus norvegicus (translated from human by orthology)
Identifier: A6JNN3

Regulation collected from pathway and interaction resources:
1. A6JJ60 acts on A6JNN3 [HPRD, Ramilowski2015, SPIKE; PMID 23417980, 8563755, 16189514]
2. Gata2 (Endothelial transcription factor GATA-2) induces transcription of A6JNN3 [DoRothEA-A, JASPAR, ORegAnno, DoRothEA confidence A; PMID 22951020]
3. Transcription factors without a cited paper, each regulates transcription of A6JNN3: Ets1 [HOCOMOCO, RegNetwork, TRED, DoRothEA confidence C]
4. Binding partners, no direction known: A0A0G2K8J9 [HuRI, IntAct; PMID 25416956, 32296183]; A0A8I5ZTU1 [HuRI, IntAct; PMID 25416956, 32296183]; Krt31 [HuRI, IntAct; PMID 25416956, 32296183]; Krt33a [HuRI, IntAct; PMID 25416956, 32296183]